Purine salvage in Mangrovibacillus cuniculi R1DC41

Genome GCF_015482585.1 (Bacilli); 4 of 5 orthologous groups present.

- DeoD, Purine-nucleoside phosphorylase (COG0813; EC 2.4.2.1): G8O30_RS06345 (WP_239674134.1, 235 aa)
  (1) a purine D-ribonucleoside + phosphate = a purine nucleobase + alpha-D-ribose 1-phosphate. (2) a purine 2'-deoxy-D-ribonucleoside + phosphate = a purine nucleobase + 2-deoxy-alpha-D-ribose 1-phosphate
- XapA, Purine nucleoside phosphorylase (COG0005; EC 2.4.2.1): G8O30_RS07200 (WP_239674295.1, 271 aa)
  (1) a purine D-ribonucleoside + phosphate = a purine nucleobase + alpha-D-ribose 1-phosphate. (2) a purine 2'-deoxy-D-ribonucleoside + phosphate = a purine nucleobase + 2-deoxy-alpha-D-ribose 1-phosphate
- Apt, Adenine/guanine phosphoribosyltransferases (COG0503; EC 2.4.2.7): G8O30_RS08595 (WP_239671683.1, 170 aa), G8O30_RS13950 (WP_239672654.1, 283 aa)
  AMP + diphosphate = 5-phospho-alpha-D-ribose 1-diphosphate + adenine
- HptA, Hypoxanthine-guanine phosphoribosyltransferase (COG0634; EC 2.4.2.8): G8O30_RS14065 (WP_239672673.1, 181 aa)
  IMP + diphosphate = hypoxanthine + 5-phospho-alpha-D-ribose 1-diphosphate
Not found in this genome: Hpt1 (COG2236)
